CMP-3-deoxy-D-manno-octulosonate biosynthesis in Pseudomonas saponiphila

Class: Nucleotide-sugar biosynthesis. Proteins placed by automatic annotation (unreviewed entries).

Sub-pathway: CMP-3-deoxy-D-manno-octulosonate from 3-deoxy-D-manno-octulosonate and CTP
Step 1 of 1: 3-deoxy-manno-octulosonate cytidylyltransferase (EC 2.7.7.38). Genes: kdsB (SAMN05216178_4328, A0A1H4RSU3)
  3-deoxy-alpha-D-manno-oct-2-ulosonate + CTP = CMP-3-deoxy-beta-D-manno-octulosonate + diphosphate [RHEA:23448]
